One subsystem of KBase model GCF_000069925.1, a genome-scale metabolic model of Candidatus Phytoplasma australiense: 48 reactions and 8 genes.
The model file names no subsystems; reactions are grouped by the subsystem or pathway that their identifiers have in BiGG, VMH, KEGG or MetaCyc, so a group may be only a fragment of its pathway.

reaction | equation | compartment | EC | gene rule | PMID
sn-Glycerol-3-phosphate:NADP+ 2-oxidoreductase | NADP + Glycerol-3-phosphate ⇌ NADPH + H+ + Glycerone-phosphate | cytosol | 1.1.1.94 | PAA_RS03270 | -
sn-Glycerol-3-phosphate:NAD+ 2-oxidoreductase | NAD + Glycerol-3-phosphate ⇌ NADH + H+ + Glycerone-phosphate | cytosol | 1.1.1.8, 1.1.1.94 | PAA_RS03270 | -
glycerol-3-phosphate acyltransferase (C18:0) | H+ + Glycerol-3-phosphate + Octadecanoyl-ACP → ACP + 1-octadecanoyl-sn-glycerol 3-phosphate | cytosol | 2.3.1.15 | PAA_RS01285 and PAA_RS02970 | -
1-octadecanoyl-sn-glycerol 3-phosphate O-acyltransferase (n-C18:0) | 2 H+ + Octadecanoyl-ACP + 1-octadecanoyl-sn-glycerol 3-phosphate ⇌ ACP + 1,2-dioctadecanoyl-sn-glycerol 3-phosphate | cytosol | 2.3.1.51 | PAA_RS00415 | -
CDP-diacylglycerol synthetase (n-C18:0) | CTP + 1,2-dioctadecanoyl-sn-glycerol 3-phosphate ⇌ PPi + H+ + CDP-1,2-dioctadecanoylglycerol | cytosol | 2.7.7.41 | PAA_RS02380 | -
Phosphatidylserine syntase (n-C18:0) | L-Serine + CDP-1,2-dioctadecanoylglycerol → CMP + 2 H+ + phosphatidylserine dioctadecanoyl | cytosol | 2.7.8.8 | PAA_RS02940 | -
Phosphatidylserine decarboxylase (n-C18:0) | 2 H+ + phosphatidylserine dioctadecanoyl ⇌ CO2 + phosphatidylethanolamine dioctadecanoyl | cytosol | 4.1.1.65 | PAA_RS02945 | -
Phosphatidylglycerol synthase (n-C18:0) | Glycerol-3-phosphate + CDP-1,2-dioctadecanoylglycerol ⇌ CMP + Phosphatidylglycerophosphate dioctadecanoyl | cytosol | 2.7.8.5 | PAA_RS03870 | -
diacylglycerol kinase (n-C18:0) | ADP + 1,2-dioctadecanoyl-sn-glycerol 3-phosphate → ATP + 1,2-Diacyl-sn-glycerol dioctadecanoyl | cytosol | 2.7.1.107 | - | -
cardiolipin hydrolase (periplasm, n-C18:0) | 1,2-dioctadecanoyl-sn-glycerol 3-phosphate + Phosphatidylglycerol dioctadecanoyl → H2O + cardiolipin tetraoctadecanoyl | cytosol | - | - | -
cardiolipin synthase (periplasmic, n-C18:0) | Glycerol + cardiolipin tetraoctadecanoyl → 2 Phosphatidylglycerol dioctadecanoyl | cytosol | - | - | -
glycerol-3-phosphate acyltransferase (C12:0) | Glycerol-3-phosphate + Dodecanoyl-ACP → ACP + 1-dodecanoyl-sn-glycerol 3-phosphate | cytosol | 2.3.1.15 | PAA_RS02970 and PAA_RS01285 | -
1-tetradecanoyl-sn-glycerol 3-phosphate O-acyltransferase (n-C12:0) | H+ + Dodecanoyl-ACP + 1-dodecanoyl-sn-glycerol 3-phosphate → ACP + 1,2-didodecanoyl-sn-glycerol 3-phosphate | cytosol | 2.3.1.51 | PAA_RS00415 | -
CDP-diacylglycerol synthetase (n-C12:0) | CTP + 1,2-didodecanoyl-sn-glycerol 3-phosphate ⇌ PPi + H+ + CDP-1,2-didodecanoylglycerol | cytosol | 2.7.7.41 | PAA_RS02380 | -
Phosphatidylserine syntase (n-C12:0) | L-Serine + CDP-1,2-didodecanoylglycerol → CMP + 2 H+ + phosphatidylserine didodecanoyl | cytosol | 2.7.8.8 | PAA_RS02940 | -
Phosphatidylserine decarboxylase (n-C12:0) | 2 H+ + phosphatidylserine didodecanoyl ⇌ CO2 + phosphatidylethanolamine didodecanoyl | cytosol | 4.1.1.65 | PAA_RS02945 | -
Phosphatidylglycerol synthase (n-C12:0) | Glycerol-3-phosphate + CDP-1,2-didodecanoylglycerol ⇌ CMP + Phosphatidylglycerophosphate didodecanoyl | cytosol | 2.7.8.5 | PAA_RS03870 | -
glycerol-3-phosphate acyltransferase (C14:0) | Glycerol-3-phosphate + Myristoyl-ACP → ACP + 1-tetradecanoyl-sn-glycerol 3-phosphate | cytosol | 2.3.1.15 | PAA_RS01285 and PAA_RS02970 | -
1-tetradecanoyl-sn-glycerol 3-phosphate O-acyltransferase (n-C14:0) | H+ + Myristoyl-ACP + 1-tetradecanoyl-sn-glycerol 3-phosphate → ACP + 1,2-ditetradecanoyl-sn-glycerol 3-phosphate | cytosol | 2.3.1.51 | PAA_RS00415 | -
CDP-diacylglycerol synthetase (n-C14:0) | CTP + 1,2-ditetradecanoyl-sn-glycerol 3-phosphate ⇌ PPi + H+ + CDP-1,2-ditetradecanoylglycerol | cytosol | 2.7.7.41 | PAA_RS02380 | -
Phosphatidylserine syntase (n-C14:0) | L-Serine + CDP-1,2-ditetradecanoylglycerol → CMP + 2 H+ + phosphatidylserine ditetradecanoyl | cytosol | 2.7.8.8 | PAA_RS02940 | -
Phosphatidylserine decarboxylase (n-C14:0) | 2 H+ + phosphatidylserine ditetradecanoyl ⇌ CO2 + phosphatidylethanolamine ditetradecanoyl | cytosol | 4.1.1.65 | PAA_RS02945 | -
Phosphatidylglycerol synthase (n-C14:0) | Glycerol-3-phosphate + CDP-1,2-ditetradecanoylglycerol ⇌ CMP + Phosphatidylglycerophosphate ditetradecanoyl | cytosol | 2.7.8.5 | PAA_RS03870 | -
glycerol-3-phosphate acyltransferase (C18:1) | 2 H+ + Glycerol-3-phosphate + Octadecenoyl-ACP → ACP + 1-octadec-11-enoyl-sn-glycerol 3-phosphate | cytosol | 2.3.1.15 | PAA_RS02970 and PAA_RS01285 | -
1-octadec-7-enoyl-sn-glycerol 3-phosphate O-acyltransferase (n-C18:1) | H+ + Octadecenoyl-ACP + 1-octadec-11-enoyl-sn-glycerol 3-phosphate → ACP + 1,2-dioctadec-11-enoyl-sn-glycerol 3-phosphate | cytosol | 2.3.1.51 | PAA_RS00415 | -
CDP-diacylglycerol synthetase (n-C18:1) | CTP + 1,2-dioctadec-11-enoyl-sn-glycerol 3-phosphate ⇌ PPi + H+ + CDP-1,2-dioctadec-11-enoylglycerol | cytosol | 2.7.7.41 | PAA_RS02380 | -
Phosphatidylglycerol synthase (n-C18:1) | Glycerol-3-phosphate + CDP-1,2-dioctadec-11-enoylglycerol ⇌ CMP + Phosphatidylglycerophosphate dioctadec-11-enoyl | cytosol | 2.7.8.5 | PAA_RS03870 | -
Phosphatidylserine syntase (n-C18:1) | L-Serine + CDP-1,2-dioctadec-11-enoylglycerol → CMP + 2 H+ + phosphatidylserine dioctadec-11-enoyl | cytosol | 2.7.8.8 | PAA_RS02940 | -
Phosphatidylserine decarboxylase (n-C18:1) | 2 H+ + phosphatidylserine dioctadec-11-enoyl ⇌ CO2 + phosphatidylethanolamine dioctadec-11-enoyl | cytosol | 4.1.1.65 | PAA_RS02945 | -
glycerol-3-phosphate acyltransferase (C14:1) | 2 H+ + Glycerol-3-phosphate + Tetradecenoyl-ACP → ACP + 1-tetradec-7-enoyl-sn-glycerol 3-phosphate | cytosol | 2.3.1.15 | PAA_RS01285 and PAA_RS02970 | -
1-tetradec-7-enoyl-sn-glycerol 3-phosphate O-acyltransferase (n-C14:1) | H+ + Tetradecenoyl-ACP + 1-tetradec-7-enoyl-sn-glycerol 3-phosphate → ACP + 1,2-ditetradec-7-enoyl-sn-glycerol 3-phosphate | cytosol | 2.3.1.51 | PAA_RS00415 | -
CDP-diacylglycerol synthetase (n-C14:1) | CTP + 1,2-ditetradec-7-enoyl-sn-glycerol 3-phosphate ⇌ PPi + H+ + CDP-1,2-ditetradec-7-enoylglycerol | cytosol | 2.7.7.41 | PAA_RS02380 | -
Phosphatidylglycerol synthase (n-C14:1) | Glycerol-3-phosphate + CDP-1,2-ditetradec-7-enoylglycerol ⇌ CMP + Phosphatidylglycerophosphate ditetradec-7-enoyl | cytosol | 2.7.8.5 | PAA_RS03870 | -
Phosphatidylserine syntase (n-C14:1) | L-Serine + CDP-1,2-ditetradec-7-enoylglycerol → CMP + 2 H+ + phosphatidylserine ditetradec-7-enoyl | cytosol | 2.7.8.8 | PAA_RS02940 | -
Phosphatidylserine decarboxylase (n-C14:1) | 2 H+ + phosphatidylserine ditetradec-7-enoyl ⇌ CO2 + phosphatidylethanolamine ditetradec-7-enoyl | cytosol | 4.1.1.65 | PAA_RS02945 | -
glycerol-3-phosphate acyltransferase (C16:1) | 2 H+ + Glycerol-3-phosphate + Hexadecenoyl-ACP → ACP + 1-hexadec-9-enoyl-sn-glycerol 3-phosphate | cytosol | 2.3.1.15 | PAA_RS01285 and PAA_RS02970 | -
1-hexadec-7-enoyl-sn-glycerol 3-phosphate O-acyltransferase (n-C16:1) | H+ + Hexadecenoyl-ACP + 1-hexadec-9-enoyl-sn-glycerol 3-phosphate → ACP + 1,2-dihexadec-9-enoyl-sn-glycerol 3-phosphate | cytosol | 2.3.1.51 | PAA_RS00415 | -
CDP-diacylglycerol synthetase (n-C16:1) | CTP + 1,2-dihexadec-9-enoyl-sn-glycerol 3-phosphate ⇌ PPi + H+ + CDP-1,2-dihexadec-9-enoylglycerol | cytosol | 2.7.7.41 | PAA_RS02380 | -
Phosphatidylserine syntase (n-C16:1) | L-Serine + CDP-1,2-dihexadec-9-enoylglycerol → CMP + 2 H+ + phosphatidylserine dihexadec-9-enoyl | cytosol | 2.7.8.8 | PAA_RS02940 | -
Phosphatidylserine decarboxylase (n-C16:1) | 2 H+ + phosphatidylserine dihexadec-9-enoyl ⇌ CO2 + phosphatidylethanolamine dihexadec-9enoyl | cytosol | 4.1.1.65 | PAA_RS02945 | -
Phosphatidylglycerol synthase (n-C16:1) | Glycerol-3-phosphate + CDP-1,2-dihexadec-9-enoylglycerol ⇌ CMP + Phosphatidylglycerophosphate dihexadec-9-enoyl | cytosol | 2.7.8.5 | PAA_RS03870 | -
glycerol-3-phosphate acyltransferase (C16:0) | 2 H+ + Glycerol-3-phosphate + Palmitoyl-ACP → ACP + 1-hexadecanoyl-sn-glycerol 3-phosphate | cytosol | 2.3.1.15 | PAA_RS01285 and PAA_RS02970 | -
1-hexadecanoyl-sn-glycerol 3-phosphate O-acyltransferase (n-C16:0) | H+ + Palmitoyl-ACP + 1-hexadecanoyl-sn-glycerol 3-phosphate → ACP + 1,2-dihexadecanoyl-sn-glycerol 3-phosphate | cytosol | 2.3.1.51 | PAA_RS00415 | -
CDP-diacylglycerol synthetase (n-C16:0) | CTP + 1,2-dihexadecanoyl-sn-glycerol 3-phosphate ⇌ PPi + H+ + CDP-1,2-dihexadecanoylglycerol | cytosol | 2.7.7.41 | PAA_RS02380 | -
Phosphatidylglycerol synthase (n-C16:0) | Glycerol-3-phosphate + CDP-1,2-dihexadecanoylglycerol ⇌ CMP + Phosphatidylglycerophosphate dihexadecanoyl | cytosol | 2.7.8.5 | PAA_RS03870 | -
Phosphatidylserine syntase (n-C16:0) | L-Serine + CDP-1,2-dihexadecanoylglycerol → CMP + 2 H+ + phosphatidylserine dihexadecanoyl | cytosol | 2.7.8.8 | PAA_RS02940 | -
Phosphatidylserine decarboxylase (n-C16:0) | 2 H+ + phosphatidylserine dihexadecanoyl ⇌ CO2 + phosphatidylethanolamine dihexadecanoyl | cytosol | 4.1.1.65 | PAA_RS02945 | -
CDPglycerol phosphoglycerohydrolase | CMP + 2 H+ + Glycerol-3-phosphate → H2O + CDPglycerol | cytosol | 3.6.1.16 | - | -

Subsystem: Glycerophospholipid metabolism